Solute transport > carrier-mediated transport > BART superfamily > BASS family > 2-keto acid transporter (BAT)
Brassica oleracea, MapMan bin assignment (PLAZA 5.0)

Identifier: 24.2.5.1.1
Parent bin: Solute transport > carrier-mediated transport > BART superfamily > BASS family

Genes assigned to this bin (7):
- BolC3t15884H
- BolC4t22476H
- BolC4t28190H
- BolC6t40265H
- BolC7t41527H
- BolC7t45715H
- BolC9t56287H
